Phosphatidylinositol signaling pathway in Sitophilus oryzae

Class: Signal transduction. Proteins placed by automatic annotation (unreviewed entries).

Other members. Genes: LOC115889869 (A0A6J2YRC0)
